# Protein modification > phosphorylation > TKL protein kinase superfamily > LRR-X protein kinase families > protein kinase (LRR-Xa)

Organism: Carica papaya
Source: MapMan bin assignment (PLAZA 5.0)

Genes assigned to this bin (1):
- Cpa.g.sc5.313

Identifier: 18.4.1.10.1
Parent bin: Protein modification > phosphorylation > TKL protein kinase superfamily > LRR-X protein kinase families
